One subsystem of Path2Models BMID000000141559, a genome-scale metabolic model of Aerococcus urinae (strain ACS-120-V-Col10a): 5 reactions and 2 genes.
The model assigns no subsystems; reactions are grouped by the KEGG pathway of their KEGG reaction, so a group may be only a fragment of its pathway. Arrows are two-way because the pipeline did not curate directions.

1. trans-3-Chloro-2-propene-1-ol:NAD+ oxidoreductase, EC 1.1.1.1
   H(+) + NADH(2-) + trans-3-Chloroallyl aldehyde <-> 3-chloroprop-2-en-1-ol + NAD(+)  (intracellular)
   Genes: HMPREF9243_0076

2. cis-3-chloro-2-propene-1-ol:NAD+ oxidoreductase, EC 1.1.1.1
   H(+) + NADH(2-) + cis-3-Chloroallyl aldehyde <-> cis-3-chloroprop-2-en-1-ol + NAD(+)  (intracellular)
   Genes: HMPREF9243_0076

3. Chloroacetaldehyde:NAD+ oxidoreductase, EC 1.2.1.-, 1.2.1.3
   2 H(+) + NADH(2-) + chloroacetate <-> chloroacetaldehyde + H2O + NAD(+)  (intracellular)
   Genes: HMPREF9243_1816

4. R05237, EC 1.2.1.3
   H2O + trans-3-Chloroallyl aldehyde <-> 2 H(+) + 3-chloroacrylate  (intracellular)
   Genes: HMPREF9243_1816

5. R05238, EC 1.2.1.3
   H2O + cis-3-Chloroallyl aldehyde <-> 2 H(+) + cis-3-Chloroacrylic acid  (intracellular)
   Genes: HMPREF9243_1816

Genes: HMPREF9243_0076, HMPREF9243_1816

Subsystem: Chloroalkane and chloroalkene degradation